UMP biosynthesis via salvage pathway in Micromonospora rhizosphaerae

Class: Pyrimidine metabolism. Proteins placed by automatic annotation (unreviewed entries).

Sub-pathway: UMP from uracil
Step 1 of 1: uracil phosphoribosyltransferase (EC 2.4.2.9). Genes: GA0070624_1624 (A0A1C6RNU4)
  UMP + diphosphate = 5-phospho-alpha-D-ribose 1-diphosphate + uracil [RHEA:13017]
